CHAF1B: predicted functional interactions
Reactome functional interaction network. Organism: Homo sapiens.

- CHAF1B has a predicted functional interaction (classifier score) with ACTR8 (0.90), ASF1A (0.98), ASF1B (0.99), ATAD2 (0.91), ATAD5 (0.91), AUNIP (0.90), BLM (0.95), BRCA1 (0.91), BRD2 (0.93), BRD3 (0.91), CBX3 (0.89), CBX5 (0.92), CDC45 (0.93), CDC6 (0.94), CDK1 (0.92), CDT1 (0.95), CHAF1A (1.00), CHD3 (0.94), CHD4 (0.91), DNA2 (0.89), DONSON (0.93), DSCC1 (0.88), DTL (0.94), EME1 (0.90), ERCC6L (0.91), EXO1 (0.94), EZH2 (0.97), FAM111B (0.88), FANCD2 (0.94), FANCI (0.90), FEN1 (0.96), FOXM1 (0.93), GINS1 (0.90), GINS2 (0.92), H2AX (0.90), H3-3A (0.92), H3-4 (0.93), H3C1 (0.89), H4C1 (0.92), HAT1 (0.91), HIRA (0.90), KDM3B (0.88), MCM10 (0.92), MCM2 (0.94), MCM3 (0.92), MCM4 (0.93), MCM5 (0.90), MCM6 (0.96), MCM7 (0.92), NASP (0.93), NCAPG2 (0.92), ORC1 (0.95), ORC6 (0.91), PCNA (0.94), POGZ (0.88), POLD1 (0.92), RAD51 (0.95), RAD51AP1 (0.91), RAD54L (0.94), RBBP4 (0.98), RBBP7 (0.90), RECQL4 (0.93), RFC3 (0.90), RFC4 (0.94), RNASEH2A (0.89), RPA1 (0.93), RPA2 (0.92), RPA3 (0.92), RRM1 (0.91), SMARCA1 (0.89), SMARCD2 (0.92), SUV39H1 (0.90), TIMELESS (0.94), UBE2T (0.93), UHRF1 (0.91), WDHD1 (0.94), WDR76 (0.93).